Clusters of the STRING functional association network
Organism: Equus caballus
Each line gives the genes, then the name.

TMEM145, NUAK1, ARHGAP29, KDELR1, CDKN2AIP, CADPS2, ARHGAP28 -> Mixed, incl. KDEL sequence binding, and Calcium-dependent secretion activator
BRSK1, PANX1, P2RX6, P2RX1, P2RX7, P2RX3, ARHGAP8, F7AWH5_HORSE, BRSK2, PANX2, SLC18B1, P2RX4, F6SQJ6_HORSE, LOC100060521, P2RX2, ENSECAP00000026771, ENSECAP00000030664, GRIN2C -> ATP P2X receptor, and Innexin
P2RX6, P2RX1, P2RX7, P2RX3, F7AWH5_HORSE, P2RX4, F6SQJ6_HORSE, LOC100060521, P2RX2, ENSECAP00000026771, GRIN2C -> ATP P2X receptor
P2RX6, P2RX1, P2RX7, P2RX3, P2RX4, GRIN2C -> P2X purinoreceptor
KBTBD6, ZBTB6, HS3ST2, KLHL28, ARIH2, FBXO41, RNF166, TNFAIP1, BTBD7, RNF216, PAM16, KLHL20, RND2, KLHL22, KLHL12, ENC1, TM4SF5, LRSAM1, NR2E1, KCTD10, SLC39A9, WNK2, F6WDU6_HORSE, PEF1, ATN1, RNF167, BMT2, KLHL3, RHOBTB2, PRRT2, KCNH4, CNTD1, MAP1B, KLHL13, KLHL42, ZNRF1, RHOBTB1, KLHL9, KLHL21, KCTD17, GAN, KLHL2, OTUD4, AIFM3, TGM6, GULP1, KLHL18, KLHL25, WNK1, FGD4, KBTBD8, SLC12A8, GDAP1, WNK4 -> Mixed, incl. Cul3-RING ubiquitin ligase complex, and Potassium channel inhibitor activity
KBTBD6, ZBTB6, HS3ST2, KLHL28, RNF166, TNFAIP1, BTBD7, PAM16, KLHL20, RND2, KLHL22, KLHL12, ENC1, TM4SF5, LRSAM1, KCTD10, SLC39A9, WNK2, F6WDU6_HORSE, PEF1, RNF167, BMT2, KLHL3, RHOBTB2, KCNH4, CNTD1, KLHL13, KLHL42, ZNRF1, RHOBTB1, KLHL9, KLHL21, KCTD17, KLHL2, AIFM3, GULP1, KLHL18, KLHL25, WNK1, FGD4, KBTBD8, SLC12A8, GDAP1, WNK4 -> Mixed, incl. Cul3-RING ubiquitin ligase complex, and Potassium channel inhibitor activity
KBTBD6, ZBTB6, HS3ST2, KLHL28, RNF166, TNFAIP1, BTBD7, PAM16, KLHL20, RND2, KLHL22, KLHL12, ENC1, TM4SF5, LRSAM1, KCTD10, SLC39A9, PEF1, RNF167, BMT2, RHOBTB2, KLHL13, KLHL42, ZNRF1, RHOBTB1, KLHL9, KLHL21, KCTD17, AIFM3, GULP1, KLHL18, KLHL25, FGD4, KBTBD8, GDAP1 -> Mixed, incl. Cul3-RING ubiquitin ligase complex, and Small GTPase Rho
KBTBD6, ZBTB6, HS3ST2, TNFAIP1, BTBD7, RND2, KLHL22, KLHL12, ENC1, TM4SF5, KCTD10, SLC39A9, PEF1, RNF167, BMT2, RHOBTB2, KLHL13, KLHL42, ZNRF1, RHOBTB1, KLHL9, KLHL21, KCTD17, AIFM3, GULP1, KLHL18, KLHL25, KBTBD8 -> Cul3-RING ubiquitin ligase complex, and Small GTPase Rho
KBTBD6, ZBTB6, HS3ST2, TNFAIP1, BTBD7, RND2, KLHL12, ENC1, KCTD10, PEF1, RHOBTB2, KLHL13, KLHL42, RHOBTB1, KLHL9, KCTD17, AIFM3, GULP1, KLHL18, KLHL25, KBTBD8 -> Cul3-RING ubiquitin ligase complex, and Small GTPase Rho
KBTBD6, TNFAIP1, RND2, KLHL12, ENC1, KCTD10, PEF1, RHOBTB2, KLHL13, KLHL42, RHOBTB1, KLHL9, KCTD17, AIFM3 -> Cul3-RING ubiquitin ligase complex, and Small GTPase Rho
KBTBD6, KLHL12, ENC1, PEF1, KLHL42, KCTD17 -> Mixed, incl. COPII vesicle coating, and KBTB, W-type LIR motif
LOC100053105, H2BC3, H2BC12, HDAC5, HDAC4, H2AC6 -> Histone deacetylase, glutamine rich N-terminal domain, and Histone H2A conserved site
KLHL22, TM4SF5, SLC39A9, RNF167, BMT2, ZNRF1, KLHL21 -> Mixed, incl. Polar microtubule, and ZNRF4 /RNF13/RNF167, PA domain
KLHL28, RNF166, PAM16, KLHL20, LRSAM1, FGD4, GDAP1 -> Mixed, incl. Interferon binding, and FGD1-4, C-terminal PH domain
KLHL3, KCNH4, KLHL2, WNK1, WNK4 -> Distal tubule morphogenesis, and Potassium channel, voltage-dependent, ELK
RNF216, PRRT2, MAP1B, GAN, OTUD4, TGM6 -> Mixed, incl. Negative regulation of SNARE complex assembly, and Odontoblast differentiation
KBTBD13, RIC8A, NACC2, BTBD11, BTBD19, MYMK, ZBTB44, FBXL4, FAXC, KLHL40, ENTPD7, SEMA4G, BTBD6, LENEP, KLHL34, FBXO10, TANC2, IFFO2, ZBTB7C, DMRT2, LMOD3, FRMPD1, ZBTB18, ZNF582 -> Mixed, incl. BTB And C-terminal Kelch, and Synembryn
KBTBD13, BTBD19, MYMK, ZBTB44, FBXL4, FAXC, KLHL40, BTBD6, KLHL34, ZBTB7C, DMRT2, LMOD3, ZBTB18, ZNF582 -> Mostly uncharacterized, incl. Iodide peroxidase activity, and Regulation of the force of skeletal muscle contraction
KBTBD13, BTBD19, MYMK, ZBTB44, KLHL40, BTBD6, KLHL34, LMOD3 -> Mixed, incl. Iodide peroxidase activity, and Regulation of the force of skeletal muscle contraction
RIC8A, FBXO10, TANC2, IFFO2, FRMPD1 -> Mixed, incl. Synembryn, and Parallel beta-helix repeat-2
CA2, HEBP2, KLHL1, CTHRC1, ZNF182, PTPRU, APCDD1L, CAMK2N2 -> Mixed, incl. APCDD1 domain, and Glutathionylation
CFAP157, THUMPD3, LOC100060997, MAP9, PTRH1, PPM1E, FAM107B, ARHGAP30, ZCCHC14, TTC5, ILDR1, TOR2A, JMY, CORO1B, GPR152, ARAP1, TMEM134, SFT2D1, BTBD2, USP42, MGST3, ARPIN, LRRC52, CORO1A, TRAM2, RCC2, LAT2, TMEM158, ADGRB1, VSIG10L, KIZ, SFT2D3, SETD5, ZSCAN26, GMFG, MKRN2, C12orf54, AGAP1, PITPNM1, CAMSAP3, CORO1C, WBP2, FSTL1, PAX9, SLC25A21 -> Mostly uncharacterized, incl. Negative regulation of actin nucleation, and Vesicle transport protein SFT2
THUMPD3, FAM107B, ZCCHC14, ILDR1, GPR152, USP42, MGST3, LRRC52, TRAM2, TMEM158, ADGRB1, VSIG10L, KIZ, SETD5, ZSCAN26, MKRN2, AGAP1, CAMSAP3, WBP2, FSTL1, PAX9, SLC25A21 -> Mostly uncharacterized, incl. Set3 complex, and Zonula adherens maintenance
THUMPD3, FAM107B, ZCCHC14, GPR152, USP42, TRAM2, TMEM158, ADGRB1, SETD5, MKRN2, AGAP1, CAMSAP3, WBP2, FSTL1, PAX9, SLC25A21 -> Mostly uncharacterized, incl. Set3 complex, and Zonula adherens maintenance
FAM107B, ZCCHC14, GPR152, USP42, ADGRB1, MKRN2, AGAP1, CAMSAP3, WBP2, PAX9, SLC25A21 -> Mostly uncharacterized, incl. Zonula adherens maintenance, and WW domain-binding protein 2-like
FAM107B, ZCCHC14, GPR152, ADGRB1, AGAP1, WBP2 -> Mixed, incl. WW domain-binding protein 2-like, and Protein of unknown function (DUF1151)
ILDR1, MGST3, LRRC52, VSIG10L, KIZ, ZSCAN26 -> Mixed, incl. Tricellular tight junction assembly, and Channel activator activity
CFAP157, LOC100060997, MAP9, PTRH1, PPM1E, ARHGAP30, TTC5, TOR2A, JMY, CORO1B, ARAP1, TMEM134, SFT2D1, BTBD2, ARPIN, CORO1A, RCC2, LAT2, SFT2D3, GMFG, PITPNM1, CORO1C -> Mixed, incl. Negative regulation of actin nucleation, and Vesicle transport protein SFT2
LOC100060997, MAP9, ARHGAP30, TTC5, JMY, CORO1B, SFT2D1, ARPIN, CORO1A, RCC2, LAT2, SFT2D3, GMFG, CORO1C -> Mixed, incl. Negative regulation of actin nucleation, and Vesicle transport protein SFT2
CORO1B, ARPIN, RCC2, GMFG, CORO1C -> Negative regulation of actin nucleation, and Endosome membrane tubulation
LOC100060997, ARHGAP30, SFT2D1, CORO1A, LAT2, SFT2D3 -> Mixed, incl. Vesicle transport protein SFT2, and Early endosome to recycling endosome transport
PTRH1, TOR2A, TMEM134, BTBD2, PITPNM1 -> Mixed, incl. Transmembrane protein 230/134, and Torsin 1/2
HEG1, TNFAIP8L3, INSYN2A, PRSS33, LOC100057398, LMCD1, MELTF, ZNF789, SH2D3A, FAM177A1, NKAPD1, FAM177B, SSC4D, F6VPJ6_HORSE, PCDH8, VSTM2B, KTN1, PCDH17, NXPH1, LOC100054458, CCDC102A, EFS, ENSECAP00000041335 -> Mostly uncharacterized, incl. FAM177 family, and Domain of unknown function DUF4629
HEG1, TNFAIP8L3, INSYN2A, LMCD1, SH2D3A, NKAPD1, PCDH8, VSTM2B, KTN1, PCDH17, NXPH1, CCDC102A -> Mostly uncharacterized, incl. PET testin, and FAM196 family
HEG1, INSYN2A, PCDH8, PCDH17, NXPH1 -> Mixed, incl. FAM196 family, and Positive regulation of fibroblast growth factor production
PRSS33, LOC100057398, MELTF, ZNF789, FAM177A1, FAM177B, SSC4D, F6VPJ6_HORSE, LOC100054458, EFS, ENSECAP00000041335 -> Mixed, incl. FAM177 family, and Domain of unknown function DUF4629
PRSS33, ZNF789, FAM177A1, FAM177B, SSC4D, EFS -> Mixed, incl. FAM177 family, and CAS family
LOC100057398, MELTF, F6VPJ6_HORSE, LOC100054458, ENSECAP00000041335 -> Domain of unknown function DUF4629, and Transferrin
SGCZ, CDCP2, HMGA1, LOC100067738, TIFA, NR2C2, DLEU7, TRIP11, GPC2, DHTKD1, MEOX2, ZBTB38, CDC123, PROSER2, CPZ, ZBTB10, HOXA11, MREG, ECHDC3, CABLES1, JAZF1, GTF2I, ZNF827, ZNF524, F6W6J6_HORSE, LOC102148181, PHTF2, XYLB, CCDC3, GLIS3, ARID3B, AGMO, DYM, CELF2, OTOP3, PCBP3, LIN28B, HMGA2, PLEKHF2, ALPK1, FBXO39, USP6NL, SERTAD2, GTF2IRD1, IGF2BP2, SH3GL3, NR2C1, MYBL1 -> Mostly uncharacterized, incl. Transcription factor II-I, and High mobility group protein HMGA
CDCP2, HMGA1, NR2C2, DLEU7, TRIP11, GPC2, ZBTB38, ZBTB10, CABLES1, JAZF1, ZNF827, ZNF524, PHTF2, ARID3B, DYM, OTOP3, PCBP3, LIN28B, HMGA2, PLEKHF2, IGF2BP2, SH3GL3, NR2C1, MYBL1 -> Mostly uncharacterized, incl. High mobility group protein HMGA, and LMSTEN motif
